Organism: Manihot esculenta
Source: MapMan bin assignment (MapMan store resource 540)

Genes assigned to this bin (2):
- LOC110629550 (glutamate--glyoxylate aminotransferase 2)
- LOC110627295 (glutamate--glyoxylate aminotransferase 2)

MapMan bin: Photosynthesis > photorespiration > aminotransferase activities > glutamate-glyoxylate transaminase
Identifier: 1.3.3.1
Parent bin: Photosynthesis > photorespiration > aminotransferase activities
